Organism: Vanilla planifolia
Source: MapMan bin assignment (PLAZA 5.0)

Genes assigned to this bin (1):
- HPP92_018823

MapMan bin: RNA biosynthesis > RNA polymerase II-dependent transcription > RNA polymerase-II phosphorylation/dephosphorylation > CTDK-I protein kinase complex > catalytic component CDKC-1/CTK1
Identifier: 15.3.2.1.1
Parent bin: RNA biosynthesis > RNA polymerase II-dependent transcription > RNA polymerase-II phosphorylation/dephosphorylation > CTDK-I protein kinase complex
